Migut.F00527 targets (part 1 of 2)
Mimulus guttatus, PlantRegMap

Method: promoter scan with the factor's binding motif, no further support

Genes with the motif in their promoter (2699):
Migut.M00518, Migut.H00712, Migut.N01735, Migut.G01043, Migut.N01773, Migut.C00248, Migut.J01128, Migut.O00748, Migut.D01890, Migut.F00560, Migut.A01211, Migut.J01321, Migut.F00966, Migut.J00217, Migut.L00415, Migut.D00731, Migut.N00892, Migut.N00428, Migut.D00809, Migut.N00707, Migut.F01408, Migut.G01251, Migut.J00142, Migut.D00287, Migut.H00985,
Migut.K00462, Migut.D00439, Migut.C00530, Migut.H02541, Migut.E01727, Migut.L01576, Migut.E01275, Migut.C00623, Migut.E00613, Migut.L01232, Migut.J00949, Migut.J01034, Migut.E00683, Migut.D00723, Migut.C00130, Migut.A00032, Migut.G00010, Migut.B00595, Migut.N01532, Migut.H01376, Migut.E01404, Migut.O00519, Migut.M01966, Migut.B00624, Migut.J01145,
Migut.D00754, Migut.E01012, Migut.A01049, Migut.K01515, Migut.N03316, Migut.D00908, Migut.F00684, Migut.D01188, Migut.A00604, Migut.J00601, Migut.J01610, Migut.K00871, Migut.N02287, Migut.J00388, Migut.A01160, Migut.B00780, Migut.F02061, Migut.K01082, Migut.E00011, Migut.G00683, Migut.L01272, Migut.N00322, Migut.E01506, Migut.A01189, Migut.B00659,
Migut.G00451, Migut.D02028, Migut.C00098, Migut.D01893, Migut.A00233, Migut.G00163, Migut.K00198, Migut.A00101, Migut.G01148, Migut.C00122, Migut.C00464, Migut.K00783, Migut.E01013, Migut.L00576, Migut.N02166, Migut.B00590, Migut.M01072, Migut.C00345, Migut.H02442, Migut.C00079, Migut.D00706, Migut.B01068, Migut.N00698, Migut.F01020, Migut.C00257,
Migut.M00848, Migut.M01407, Migut.G00264, Migut.L01224, Migut.D01322, Migut.N01077, Migut.N00122, Migut.A00906, Migut.F01617, Migut.E00705, Migut.L00594, Migut.J01697, Migut.H01270, Migut.A00456, Migut.N02396, Migut.N01083, Migut.G00887, Migut.J00156, Migut.H00333, Migut.N00463, Migut.N02148, Migut.B01106, Migut.K00570, Migut.F00927, Migut.L00666,
Migut.L01976, Migut.L00390, Migut.I00473, Migut.J00561, Migut.A01182, Migut.O00437, Migut.J00643, Migut.K00782, Migut.H02070, Migut.B01805, Migut.B00943, Migut.D00895, Migut.C00801, Migut.J01497, Migut.H01980, Migut.M00613, Migut.E00197, Migut.A01238, Migut.D01684, Migut.O00490, Migut.G00532, Migut.N00284, Migut.O00844, Migut.L00132, Migut.A00541,
Migut.N01991, Migut.D01907, Migut.N00601, Migut.C00978, Migut.J00620, Migut.M00946, Migut.C00846, Migut.D00939, Migut.E00913, Migut.K01374, Migut.I00034, Migut.N02758, Migut.M00601, Migut.J01290, Migut.N02311, Migut.L00125, Migut.D00288, Migut.L01654, Migut.C00121, Migut.E01761, Migut.J00265, Migut.L01984, Migut.F01559, Migut.J00702, Migut.F00501,
Migut.C00245, Migut.B00358, Migut.B00430, Migut.M01683, Migut.H00544, Migut.E00652, Migut.N00424, Migut.K00596, Migut.G00064, Migut.H00263, Migut.L00843, Migut.O00692, Migut.C00407, Migut.J00295, Migut.D02182, Migut.N03083, Migut.K01218, Migut.E01086, Migut.F00475, Migut.C00423, Migut.K00928, Migut.H02124, Migut.F00952, Migut.L00219, Migut.A00598,
Migut.N01320, Migut.D01193, Migut.K00724, Migut.M00684, Migut.H01419, Migut.J01365, Migut.H01555, Migut.H00520, Migut.D00316, Migut.F01587, Migut.O00584, Migut.F00877, Migut.N02653, Migut.F01194, Migut.F00550, Migut.J01663, Migut.I00118, Migut.N00072, Migut.A01224, Migut.M01323, Migut.H01109, Migut.B01264, Migut.J00140, Migut.D02291, Migut.H01756,
Migut.H01971, Migut.J01518, Migut.N00170, Migut.B01192, Migut.H02071, Migut.O00328, Migut.K01360, Migut.I00071, Migut.N01137, Migut.H00267, Migut.K00685, Migut.A00603, Migut.K01084, Migut.M00091, Migut.G00892, Migut.F02029, Migut.H00028, Migut.J00418, Migut.M01688, Migut.B01011, Migut.H01861, Migut.L01550, Migut.C00108, Migut.A01047, Migut.I00655,
Migut.E00079, Migut.H01153, Migut.K00662, Migut.E00506, Migut.M00238, Migut.O00654, Migut.J00991, Migut.H00106, Migut.F00077, Migut.D01685, Migut.E01593, Migut.E01636, Migut.L01244, Migut.O00250, Migut.E01136, Migut.J00934, Migut.A01191, Migut.O00649, Migut.J00850, Migut.K00906, Migut.C00125, Migut.O00932, Migut.M00817, Migut.C00606, Migut.M01228,
Migut.H01308, Migut.B00580, Migut.G01247, Migut.M01900, Migut.N01145, Migut.E00038, Migut.M01528, Migut.D00846, Migut.H00760, Migut.K01259, Migut.E00600, Migut.J00184, Migut.H00952, Migut.L00468, Migut.E01418, Migut.O00711, Migut.F01736, Migut.B00108, Migut.M00329, Migut.B01571, Migut.N01766, Migut.L00198, Migut.F01882, Migut.K01489, Migut.D01705,
Migut.N02757, Migut.H01650, Migut.H00539, Migut.K01355, Migut.D01749, Migut.M01662, Migut.H00589, Migut.H02475, Migut.O00675, Migut.A00810, Migut.G00286, Migut.L00945, Migut.N00729, Migut.C00974, Migut.H00048, Migut.B00057, Migut.O00837, Migut.N00246, Migut.D00512, Migut.O00764, Migut.N01124, Migut.L01693, Migut.F02108, Migut.N01758, Migut.C00309,
Migut.L00176, Migut.F01377, Migut.H00370, Migut.E00674, Migut.L01840, Migut.N00360, Migut.F00293, Migut.M00344, Migut.E00911, Migut.E01377, Migut.B00858, Migut.N03070, Migut.L01754, Migut.K00911, Migut.H01244, Migut.M00983, Migut.J01554, Migut.H01174, Migut.H00368, Migut.D02058, Migut.G00534, Migut.B00898, Migut.H01808, Migut.G00824, Migut.N00019,
Migut.B00906, Migut.K00234, Migut.D01760, Migut.E00936, Migut.B01239, Migut.I00502, Migut.K00953, Migut.K01422, Migut.N02286, Migut.E00127, Migut.N00311, Migut.H02222, Migut.M02031, Migut.G00211, Migut.I00544, Migut.J01021, Migut.J01210, Migut.L00841, Migut.G00876, Migut.E00176, Migut.A00782, Migut.H00224, Migut.M01171, Migut.C01055, Migut.F01668,
Migut.G01154, Migut.N01897, Migut.D00232, Migut.M00773, Migut.H02211, Migut.M00396, Migut.E01683, Migut.J01072, Migut.K00923, Migut.H01769, Migut.A01141, Migut.N02466, Migut.H01597, Migut.F01530, Migut.L00053, Migut.D00478, Migut.G00161, Migut.N03120, Migut.D01691, Migut.L00074, Migut.H01674, Migut.M01652, Migut.I00122, Migut.J01830, Migut.M00065,
Migut.G00575, Migut.N01696, Migut.E00220, Migut.L00179, Migut.K01043, Migut.E00426, Migut.F01297, Migut.N02486, Migut.F00119, Migut.A01193, Migut.O00163, Migut.C00876, Migut.M01588, Migut.N01308, Migut.F00809, Migut.C00329, Migut.M01818, Migut.M01306, Migut.N01910, Migut.H00266, Migut.N01024, Migut.N00660, Migut.F01615, Migut.N02425, Migut.D02243,
Migut.C00120, Migut.C01285, Migut.B01081, Migut.C00124, Migut.M01687, Migut.J00695, Migut.N00358, Migut.H00805, Migut.N00186, Migut.G00791, Migut.C00255, Migut.E00665, Migut.D00597, Migut.J01311, Migut.O00940, Migut.L01191, Migut.M00544, Migut.G00901, Migut.O00846, Migut.G00116, Migut.H01410, Migut.D02522, Migut.B00449, Migut.H01551, Migut.C00154,
Migut.M01575, Migut.N01424, Migut.L00190, Migut.H01402, Migut.K00265, Migut.D01268, Migut.I01154, Migut.K00767, Migut.D01876, Migut.N00630, Migut.A00518, Migut.B00313, Migut.I00458, Migut.C00253, Migut.L01580, Migut.L00745, Migut.K00949, Migut.E01311, Migut.C01228, Migut.A01006, Migut.B00467, Migut.M00250, Migut.E00731, Migut.N00768, Migut.A00176,
Migut.B01334, Migut.D01759, Migut.N00754, Migut.L00295, Migut.A00954, Migut.F00269, Migut.N00127, Migut.A01234, Migut.E01492, Migut.H01412, Migut.J00485, Migut.B00468, Migut.I01172, Migut.F02033, Migut.H01718, Migut.E01415, Migut.D01168, Migut.H00245, Migut.M01799, Migut.N01947, Migut.F01580, Migut.L01520, Migut.M00257, Migut.C00247, Migut.D00784,
Migut.L01761, Migut.D00286, Migut.B00330, Migut.B01137, Migut.N00594, Migut.D00022, Migut.H02491, Migut.H00171, Migut.N02235, Migut.C01316, Migut.C00300, Migut.E01647, Migut.J00492, Migut.F00984, Migut.J00684, Migut.J00447, Migut.K00879, Migut.A00336, Migut.D00812, Migut.J01020, Migut.E01541, Migut.J00972, Migut.M00699, Migut.E00518, Migut.H00591,
Migut.N03102, Migut.O00762, Migut.D02404, Migut.H02196, Migut.E00704, Migut.B00902, Migut.F00022, Migut.M00428, Migut.N00553, Migut.F01806, Migut.F01566, Migut.E00006, Migut.L01755, Migut.H02328, Migut.O00825, Migut.F00926, Migut.J00566, Migut.O00495, Migut.N01494, Migut.G00919, Migut.H02010, Migut.N01246, Migut.L00938, Migut.N01234, Migut.L00922,
Migut.C00550, Migut.H01385, Migut.N02349, Migut.B00517, Migut.L00232, Migut.F01165, Migut.N00938, Migut.O00611, Migut.H01533, Migut.O00680, Migut.E00635, Migut.O00744, Migut.N00584, Migut.F00942, Migut.D00501, Migut.M01098, Migut.A00385, Migut.G00907, Migut.D01294, Migut.E01739, Migut.L01506, Migut.C00150, Migut.N02438, Migut.F01289, Migut.L00075,
Migut.G00056, Migut.J01704, Migut.K01005, Migut.H01261, Migut.E01283, Migut.J00669, Migut.H00302, Migut.F00013, Migut.B01279, Migut.I01176, Migut.J01303, Migut.B00944, Migut.H01061, Migut.C00304, Migut.C00782, Migut.N03229, Migut.H00179, Migut.L00180, Migut.B00107, Migut.C01351, Migut.N03101, Migut.J01065, Migut.F01208, Migut.L01207, Migut.B01444,
Migut.D02124, Migut.H00393, Migut.D01727, Migut.I00060, Migut.H01989, Migut.L01645, Migut.F01712, Migut.I01029, Migut.F01960, Migut.G00886, Migut.E01459, Migut.E01213, Migut.C00111, Migut.D00002, Migut.A00124, Migut.F00824, Migut.I00675, Migut.H00362, Migut.M00137, Migut.E01615, Migut.D01560, Migut.A00274, Migut.J01335, Migut.O00467, Migut.D01134,
Migut.F00412, Migut.H00207, Migut.G00750, Migut.C00055, Migut.H01194, Migut.J00898, Migut.N00778, Migut.H01709, Migut.H00108, Migut.D01527, Migut.N00609, Migut.O00815, Migut.I00518, Migut.G00865, Migut.N01801, Migut.O00963, Migut.F00568, Migut.G00022, Migut.M01443, Migut.L00952, Migut.C00117, Migut.I00454, Migut.H00584, Migut.E01779, Migut.M01681,
Migut.H01222, Migut.K00889, Migut.E01590, Migut.O00377, Migut.G00790, Migut.F01630, Migut.J00760, Migut.O00912, Migut.M01450, Migut.K00007, Migut.M01357, Migut.N00841, Migut.D01985, Migut.B01807, Migut.N02582, Migut.J01556, Migut.A00472, Migut.I00319, Migut.M00626, Migut.B00937, Migut.M01614, Migut.K01109, Migut.C00244, Migut.G01145, Migut.B00078,
Migut.N00370, Migut.G01038, Migut.O00770, Migut.M02037, Migut.N02340, Migut.B01734, Migut.L00506, Migut.E01155, Migut.D01127, Migut.E01531, Migut.D01748, Migut.J00824, Migut.D02180, Migut.B00669, Migut.C01262, Migut.B00394, Migut.D01207, Migut.N00531, Migut.N01417, Migut.B00910, Migut.O00637, Migut.D02237, Migut.L00208, Migut.F02104, Migut.A00341,
Migut.F00843, Migut.M00484, Migut.M00291, Migut.O00274, Migut.O00710, Migut.N00995, Migut.C00157, Migut.J01178, Migut.C00164, Migut.G00920, Migut.M01701, Migut.J01108, Migut.J01812, Migut.N01012, Migut.D00764, Migut.E01413, Migut.H00051, Migut.B01108, Migut.F01803, Migut.M00068, Migut.I00765, Migut.A01225, Migut.K00786, Migut.F01807, Migut.G01022,
Migut.I00528, Migut.B00434, Migut.E01248, Migut.H02262, Migut.N00062, Migut.D01638, Migut.C01001, Migut.E00243, Migut.H00336, Migut.L00413, Migut.D00182, Migut.A01003, Migut.G01220, Migut.J01227, Migut.M00532, Migut.J01811, Migut.I00335, Migut.G00852, Migut.I00783, Migut.H00956, Migut.I00871, Migut.N03242, Migut.N02717, Migut.F01796, Migut.I00412,
Migut.N02936, Migut.E00808, Migut.L00392, Migut.E00782, Migut.B00719, Migut.L01161, Migut.G00403, Migut.H00824, Migut.H01617, Migut.F00810, Migut.N01395, Migut.N02395, Migut.O00644, Migut.M00231, Migut.K01507, Migut.H00055, Migut.O00251, Migut.F00504, Migut.L01059, Migut.F01921, Migut.G00605, Migut.C00102, Migut.L01304, Migut.K00965, Migut.E01670,
Migut.K01102, Migut.K01196, Migut.K00098, Migut.M01746, Migut.D02348, Migut.L00850, Migut.M00938, Migut.E00871, Migut.I00308, Migut.G00890, Migut.N03149, Migut.M00054, Migut.J01131, Migut.I00704, Migut.A00093, Migut.O00344, Migut.M00577, Migut.I01142, Migut.F02076, Migut.L00609, Migut.H01286, Migut.B01143, Migut.C00427, Migut.B00417, Migut.N01497,
Migut.N01074, Migut.L00065, Migut.J00887, Migut.C00528, Migut.C00100, Migut.D00815, Migut.C00186, Migut.K00494, Migut.F00756, Migut.H02397, Migut.M00550, Migut.L00267, Migut.N02059, Migut.F02081, Migut.B00183, Migut.H02518, Migut.M01515, Migut.H01899, Migut.A00920, Migut.G00241, Migut.J01314, Migut.E00589, Migut.L00529, Migut.J01179, Migut.N03364,
Migut.M00399, Migut.L01175, Migut.E00466, Migut.E00847, Migut.M01657, Migut.B00139, Migut.O00205, Migut.O00399, Migut.N00212, Migut.N01488, Migut.H00598, Migut.M01378, Migut.L01626, Migut.I01039, Migut.M01174, Migut.I00606, Migut.D00871, Migut.N00684, Migut.G00984, Migut.M01109, Migut.K00097, Migut.L01732, Migut.C00229, Migut.G00577, Migut.C00514,
Migut.F00407, Migut.J00315, Migut.B01246, Migut.F01618, Migut.G00240, Migut.J01422, Migut.M01315, Migut.H01260, Migut.M01242, Migut.B01750, Migut.B00331, Migut.H02228, Migut.J00238, Migut.J00258, Migut.D01875, Migut.D00618, Migut.G01296, Migut.H00690, Migut.N02407, Migut.K00225, Migut.B00081, Migut.K00944, Migut.F01459, Migut.C00524, Migut.J01736,
Migut.B01289, Migut.H01462, Migut.H00140, Migut.M00942, Migut.J00255, Migut.N01469, Migut.N02759, Migut.A00820, Migut.B00505, Migut.L00974, Migut.N00845, Migut.F01281, Migut.N02172, Migut.N01156, Migut.H02336, Migut.C00948, Migut.I00529, Migut.J00989, Migut.N02335, Migut.F00374, Migut.N00925, Migut.H01240, Migut.E00642, Migut.N01340, Migut.B00516,
Migut.F00330, Migut.G00554, Migut.L00489, Migut.H00337, Migut.M00464, Migut.J01026, Migut.B01819, Migut.O00706, Migut.C01270, Migut.N00607, Migut.I01201, Migut.E01815, Migut.L00641, Migut.F00796, Migut.C00254, Migut.H02257, Migut.N01917, Migut.E01737, Migut.C00465, Migut.C00123, Migut.N03314, Migut.J01488, Migut.D01221, Migut.B00426, Migut.B00378,
Migut.D00350, Migut.O00775, Migut.H02148, Migut.I00302, Migut.O00636, Migut.H02302, Migut.C00527, Migut.K00804, Migut.I00246, Migut.N00928, Migut.L00313, Migut.D00647, Migut.L01156, Migut.F01620, Migut.I01020, Migut.G00795, Migut.L00173, Migut.K00246, Migut.B00916, Migut.E00702, Migut.C00110, Migut.E01042, Migut.N00600, Migut.K00021, Migut.B00429,
Migut.L00514, Migut.F01718, Migut.F01808, Migut.D00884, Migut.J00945, Migut.M00721, Migut.L01818, Migut.B00458, Migut.G01276, Migut.D02029, Migut.D00974, Migut.B01138, Migut.N03002, Migut.E01100, Migut.H00789, Migut.K00220, Migut.E01179, Migut.E00977, Migut.A00356, Migut.N01372, Migut.E00310, Migut.E01542, Migut.N00235, Migut.A01079, Migut.A01197,
Migut.D01227, Migut.E00596, Migut.A00803, Migut.N01032, Migut.N03010, Migut.C00250, Migut.C00727, Migut.O00947, Migut.L01712, Migut.B00207, Migut.H00189, Migut.O00543, Migut.L00674, Migut.M01554, Migut.H00373, Migut.I00770, Migut.F01468, Migut.N01010, Migut.L01852, Migut.O00557, Migut.J01256, Migut.O00239, Migut.D01257, Migut.N03244, Migut.H00912,
Migut.O00941, Migut.G00942, Migut.C00107, Migut.C01100, Migut.N02820, Migut.J00085, Migut.M00256, Migut.G00297, Migut.G01112, Migut.B00716, Migut.C00491, Migut.I01208, Migut.N03073, Migut.J00688, Migut.G00845, Migut.M00477, Migut.F01218, Migut.N00713, Migut.M02008, Migut.E01599, Migut.D00313, Migut.L00465, Migut.G01331, Migut.O00922, Migut.M00854,
Migut.J01713, Migut.K01178, Migut.D01795, Migut.O00589, Migut.H00575, Migut.C01095, Migut.L00838, Migut.H01135, Migut.H02117, Migut.L01118, Migut.E00427, Migut.N00315, Migut.E01251, Migut.H02009, Migut.H01994, Migut.M00816, Migut.F01316, Migut.N00801, Migut.O00218, Migut.J01299, Migut.J00966, Migut.E00836, Migut.F02017, Migut.D01737, Migut.M01703,
Migut.N02806, Migut.F01872, Migut.H00350, Migut.G00520, Migut.B00607, Migut.N02973, Migut.C00363, Migut.D00616, Migut.G00484, Migut.J00414, Migut.L01675, Migut.B00226, Migut.N02289, Migut.D02165, Migut.C00680, Migut.O00737, Migut.H01072, Migut.J00479, Migut.D00422, Migut.M01540, Migut.M00853, Migut.D00266, Migut.J01515, Migut.G00452, Migut.J01493,
Migut.H01011, Migut.E00707, Migut.D00861, Migut.C00162, Migut.J00990, Migut.L01860, Migut.K00524, Migut.N02345, Migut.B01835, Migut.M00232, Migut.D02279, Migut.I00032, Migut.B01018, Migut.O00821, Migut.J01743, Migut.N01095, Migut.F00143, Migut.N00470, Migut.M01211, Migut.M01918, Migut.N01750, Migut.N00510, Migut.N01085, Migut.B01484, Migut.K00510,
Migut.B01852, Migut.A01183, Migut.K01479, Migut.K01088, Migut.J00997, Migut.E01300, Migut.M01903, Migut.F00610, Migut.C00664, Migut.D00630, Migut.F01623, Migut.A00556, Migut.F00800, Migut.I00921, Migut.D02546, Migut.B01356, Migut.B00124, Migut.F01584, Migut.N02544, Migut.F00289, Migut.H01926, Migut.E00379, Migut.D00798, Migut.H00701, Migut.D01035,
Migut.F00349, Migut.N02687, Migut.C00945, Migut.N00352, Migut.N02155, Migut.H02540, Migut.N01334, Migut.I00191, Migut.O00572, Migut.M00551, Migut.M00005, Migut.G00626, Migut.F01032, Migut.C00246, Migut.L01927, Migut.O00137, Migut.D01648, Migut.J00180, Migut.H00989, Migut.N00300, Migut.G00734, Migut.E00199, Migut.H00229, Migut.J01751, Migut.H02370,
Migut.N00045, Migut.D00631, Migut.H00490, Migut.C00044, Migut.A01216, Migut.H02307, Migut.A00281, Migut.E01662, Migut.A00321, Migut.F00012, Migut.J00999, Migut.B01064, Migut.F01037, Migut.N02226, Migut.H00797, Migut.L00762, Migut.L01397, Migut.B01523, Migut.C00511, Migut.D02591, Migut.G00207, Migut.I00459, Migut.M01453, Migut.E00964, Migut.N03375,
Migut.F01503, Migut.N02271, Migut.L01125, Migut.A01130, Migut.B01695, Migut.G00429, Migut.A00684, Migut.F02101, Migut.C00783, Migut.J01279, Migut.N00830, Migut.I00364, Migut.H01777, Migut.D01946, Migut.B00591, Migut.H00865, Migut.L00550, Migut.H02202, Migut.D01486, Migut.B00268, Migut.B00415, Migut.F00364, Migut.B00793, Migut.C00260, Migut.F00004,
Migut.E00486, Migut.O00340, Migut.K00591, Migut.J00219, Migut.F00871, Migut.N01352, Migut.M01162, Migut.H01071, Migut.B00336, Migut.J01765, Migut.D01143, Migut.N00827, Migut.J01734, Migut.J01528, Migut.C00318, Migut.N01484, Migut.H00281, Migut.O00933, Migut.F00814, Migut.B01864, Migut.N00535, Migut.B00996, Migut.D02471, Migut.F01286, Migut.K00103,
Migut.N02400, Migut.N01294, Migut.D00688, Migut.I00763, Migut.B00018, Migut.D02538, Migut.M01420, Migut.D01489, Migut.H01829, Migut.K00963, Migut.F01505, Migut.A01185, Migut.D00053, Migut.D00849, Migut.L01869, Migut.J01003, Migut.M01967, Migut.B00445, Migut.B01698, Migut.I00024, Migut.B00086, Migut.D00154, Migut.C00165, Migut.L01667, Migut.J01281,
Migut.O00397, Migut.L00704, Migut.K01514, Migut.N00148, Migut.E00462, Migut.K01372, Migut.N00905, Migut.H00131, Migut.L00288, Migut.D01920, Migut.O00840, Migut.J00385, Migut.A00766, Migut.H01360, Migut.M01597, Migut.I00901, Migut.N02862, Migut.M00832, Migut.G00176, Migut.A01050, Migut.C00116, Migut.E00109, Migut.C00537, Migut.I00286, Migut.F00774,
Migut.B01047, Migut.M00300, Migut.C00721, Migut.G00739, Migut.B01110, Migut.H02421, Migut.E00413, Migut.N01633, Migut.N02646, Migut.L00296, Migut.C00648, Migut.K01271, Migut.L01715, Migut.N02844, Migut.F01393, Migut.A01087, Migut.N02830, Migut.C00174, Migut.D02023, Migut.C00519, Migut.N01640, Migut.N00603, Migut.H01343, Migut.C00381, Migut.I00336,
Migut.H00914, Migut.M01806, Migut.H00162, Migut.C01410, Migut.H00082, Migut.N01934, Migut.M01312, Migut.C01322, Migut.H01855, Migut.C00729, Migut.K00845, Migut.J01894, Migut.B00457, Migut.B01755, Migut.F00525, Migut.I00600, Migut.L01353, Migut.L00703, Migut.C00523, Migut.D02299, Migut.N02215, Migut.A00602, Migut.H00382, Migut.N02232, Migut.L01008,
Migut.N03118, Migut.N00909, Migut.G01109, Migut.D02222, Migut.B00280, Migut.N00011, Migut.H02012, Migut.J01123, Migut.H01645, Migut.A00273, Migut.C00817, Migut.D00104, Migut.C01295, Migut.O00899, Migut.J01416, Migut.F01125, Migut.C00625, Migut.N01719, Migut.C01145, Migut.D02185, Migut.N02060, Migut.F00147, Migut.C00966, Migut.D00937, Migut.L01444
